Organism: Spirodela polyrhiza
Source: MapMan bin assignment (PLAZA 5.0)

Genes assigned to this bin (2):
- Spipo7G0056900
- Spipo9G0067000

MapMan bin: Redox homeostasis > thiol-based redox regulation > thioredoxin activities > F-type thioredoxin
Identifier: 10.4.3.1
Parent bin: Redox homeostasis > thiol-based redox regulation > thioredoxin activities
